Pentose and glucuronate interconversions - Xanthomonas hawaiiensis
KEGG pathway xha00040
Organism: Xanthomonas hawaiiensis (Prokaryotes > Bacteria > other Gammaproteobacteria > Xanthomonas)
Derived from the reference map by orthology, which does not show that the pathway is active here.
Only part of this genome's gene assignments is listed here.
Class: Metabolism > Carbohydrate metabolism

Reactions:
- D-Xylulose <=> D-Xylulose 5-phosphate. ATP + D-Xylulose <=> ADP + D-Xylulose 5-phosphate (R01639, EC 2.7.1.17). Catalysed by xylulokinase: xylB (PG878_02705).
- D-Glucose 1-phosphate => UDP-glucose. UTP + D-Glucose 1-phosphate <=> Diphosphate + UDP-glucose (R00289, EC 2.7.7.9). Catalysed by UTP--glucose-1-phosphate uridylyltransferase: galU (PG878_09915).
- 2,5-Dioxopentanoate => 2-Oxoglutarate. 2,5-Dioxopentanoate + NAD+ + H2O <=> 2-Oxoglutarate + NADH + H+ (R11768, EC 1.2.1.-). Catalysed by alpha-ketoglutaric semialdehyde dehydrogenase: PG878_05730.
- D-Xylose <=> D-Xylulose (R01432, EC 5.3.1.5). Catalysed by xylose isomerase: xylA (PG878_02710), xylA (PG878_11865).
- Pectate => 4-(4-Deoxy-alpha-D-gluc-4-enuronosyl)-D-galacturonate. Pectate <=> 4-(4-Deoxy-alpha-D-gluc-4-enuronosyl)-D-galacturonate + Pectate (R02361, EC 4.2.2.2). Catalysed by pectate lyase: PG878_07110.
- 2-Dehydro-3-deoxy-D-gluconate <=> (4S)-4,6-Dihydroxy-2,5-dioxohexanoate. 2-Dehydro-3-deoxy-D-gluconate + NAD+ <=> (4S)-4,6-Dihydroxy-2,5-dioxohexanoate + NADH + H+ (R01542, EC 1.1.1.127). Catalysed by 2-dehydro-3-deoxy-D-gluconate 5-dehydrogenase: kduD (PG878_00415).
- D-Ribulose 5-phosphate <=> D-Xylulose 5-phosphate (R01529, EC 5.1.3.1). Catalysed by ribulose-phosphate 3-epimerase: rpe (PG878_19415).
